16bestgem Saccharina japonica: sucrose degradation II (sucrose synthase)
Organism: Saccharina japonica
5 reactions and 36 genes.

1. ATP:D-fructose 6-phosphotransferase (FRUCTOKINASE-RXN)
   β-D-fructofuranose + ATP → H+ + β-D-fructofuranose 6-phosphate + ADP  (cytosol)
   Genes: (SJ12224) or (SJ08247) or (SJ07672)

2. beta-D-Glucose 6-phosphate ketol-isomerase (PGLUCISOM-RXN)
   α-D-glucose 6-phosphate ⇌ β-D-fructofuranose 6-phosphate  (cytosol)
   Genes: (SJ08179) or (SJ00085) or (SJ05004) or (SJ06599) or (SJ00085 and SJ08179)

3. UTP:alpha-D-glucose-1-phosphate uridylyltransferase (GLUC1PURIDYLTRANS-RXN)
   UTP + α-D-glucopyranose 1-phosphate + H+ ⇌ UDP-α-D-glucose + diphosphate  (cytosol)
   Genes: (SJ08662) or (SJ18341) or (SJ06954) or (SJ10502) or (SJ16454) or (SJ08662 and SJ06954) or (SJ17055 and SJ13894 and SJ12518 and SJ15453 and SJ22310 and SJ16253 and SJ21927 and SJ19987 and SJ21373 and SJ12185 and SJ03167 and SJ11770 and SJ18196 and SJ12534 and SJ18526 and SJ01384 and SJ11748) or (SJ13252) or (SJ05850)

4. Sucrose synthase (SUCROSE-SYNTHASE-RXN)
   UDP-α-D-glucose + β-D-fructofuranose ⇌ sucrose + UDP + H+  (cytosol)
   Genes: (SJ15262) or (SJ17680)

5. alpha-D-Glucose 1-phosphate 1,6-phosphomutase (PHOSPHOGLUCMUT-RXN)
   α-D-glucopyranose 1-phosphate ⇌ D-glucopyranose 6-phosphate  (cytosol)
   Genes: (SJ05004) or (SJ18341) or (SJ12467) or (SJ12510) or (SJ02279)